Organism: Rattus norvegicus (translated from human by orthology)

Regulation collected from pathway and interaction resources:
1. E2f4 regulates transcription of [this gene product] [ARACNe-GTEx, ENCODE-proximal, HTRIdb, PAZAR, ReMap, DoRothEA confidence B; PMID 17531812]
2. Binding partners, no direction known: A0A0G2JZP9 [HPRD, Lit-BM-17, SPIKE; PMID 15231748, 23751493, 16189514]; A6HG06 [HPRD, SPIKE; PMID 16189514, 16713569]; Rad23b [DOMINO, SPIKE; PMID 16712842]; Rnf11l2 [HPRD, Lit-BM-17, SPIKE; PMID 15231748, 23751493, 16189514]; Tada3 [HPRD, InnateDB, SPIKE; PMID 16189514]

Target: A6ILL7
Identifier: A6ILL7